Anaplerotic Reactions in Spirosoma endophyticum DSM 26130
Subsystem of EMBL GEMs Spirosoma endophyticum DSM 26130, a genome-scale metabolic model of Spirosoma endophyticum DSM 26130. It holds 4 reactions and 5 genes.
The model file names no subsystems; reactions are grouped by the subsystem or pathway that their identifiers have in BiGG, VMH, KEGG or MetaCyc, so a group may be only a fragment of its pathway.

1. Malate synthase (MALS), EC 2.3.3.9
   Acetyl-CoA + Glyoxylate + H2O → Coenzyme A + H+ + L-Malate  (cytosol)
   Genes: WP_093822467.1

2. Malic enzyme (NADP) (ME2), EC 1.1.1.40
   L-Malate + Nicotinamide adenine dinucleotide phosphate → CO2 + Nicotinamide adenine dinucleotide phosphate - reduced + Pyruvate  (cytosol)
   Genes: WP_093824696.1

3. Inorganic diphosphatase (PPA), EC 3.6.1.1
   H2O + Diphosphate → H+ + 2 Phosphate  (cytosol)
   Genes: WP_093830835.1 or WP_093831467.1 or WP_093833287.1

4. Inorganic triphosphatase (PPA2), EC 3.6.1.25
   H2O + Inorganic triphosphate → H+ + Phosphate + Diphosphate  (cytosol)
   Genes: WP_093830835.1 or WP_093833287.1